A KEGG organism pathway
Organism: Glycine soja (wild soybean) (Eukaryotes > Plants > Eudicots > Pea family)
Genes are placed on KEGG's reference pathway by orthology. The organism may not use every step.

## Reactions
- GDP-L-fucose + [Protein]-L-serine <=> GDP + G13052 (R09295, EC 2.4.1.221). Catalysed by peptide-O-fucosyltransferase: 114390749, 114418229.
- UDP-N-acetyl-D-glucosamine + [Protein]-L-serine <=> UDP + G12573 (R09304, EC 2.4.1.255). Catalysed by protein O-GlcNAc transferase: 114370691, 114372510, 114394107, 114399678, 114401206, 114407228.

## Other genes on the map
- 114390831: peptidyl serine alpha-galactosyltransferase-like [K20781; EC 2.4.1.-]
- 114399210: peptidyl serine alpha-galactosyltransferase-like [K20781; EC 2.4.1.-]
- 114412268: peptidyl serine alpha-galactosyltransferase-like [K20781; EC 2.4.1.-]
- 114373458: hydroxyproline O-arabinosyltransferase 3-like [K20782; EC 2.4.2.58]
- 114384428: hydroxyproline O-arabinosyltransferase 3-like isoform X1 [K20782; EC 2.4.2.58]
- 114385059: hydroxyproline O-arabinosyltransferase 1-like [K20782; EC 2.4.2.58]
- 114388426: hydroxyproline O-arabinosyltransferase 3-like [K20782; EC 2.4.2.58]
- 114391797: hydroxyproline O-arabinosyltransferase 1-like [K20782; EC 2.4.2.58]
- 114401285: hydroxyproline O-arabinosyltransferase 3-like [K20782; EC 2.4.2.58]
- 114403181: hydroxyproline O-arabinosyltransferase 3-like isoform X1 [K20782; EC 2.4.2.58]
- 114419888: hydroxyproline O-arabinosyltransferase 3-like isoform X1 [K20782; EC 2.4.2.58]

Name of this pathway: Other types of O-glycan biosynthesis - Glycine soja (wild soybean)
KEGG pathway gsj00514
Class: Metabolism > Glycan biosynthesis and metabolism
